MapMan bin: Lipid metabolism > glycerolipid biosynthesis > triacylglycerol > phospholipid:diacylglycerol acyltransferase activities > phospholipid:diacylglycerol acyltransferase (PDAT)
Species: Tarenaya hassleriana
Database: MapMan bin assignment (PLAZA 5.0)
Identifier: 5.2.3.2.1
Parent bin: Lipid metabolism > glycerolipid biosynthesis > triacylglycerol > phospholipid:diacylglycerol acyltransferase activities

Genes assigned to this bin (3):
- THA.LOC104809891
- THA.LOC104799356
- THA.LOC104814810
